Malonyl-CoA biosynthesis in Rubinisphaera italica

Class: Lipid metabolism. Proteins placed by automatic annotation (unreviewed entries).

Sub-pathway: malonyl-CoA from acetyl-CoA
Step 1 of 1: biotin carboxylase (EC 6.3.4.14). Genes: accC (Pan54_00780, A0A5C5X8A3)
  N(6)-biotinyl-L-lysyl-[protein] + hydrogencarbonate + ATP = N(6)-carboxybiotinyl-L-lysyl-[protein] + ADP + phosphate + H(+) [RHEA:13501]
Step 1 of 1: acetyl-CoA carboxytransferase (EC 2.1.3.15). Genes: accD (Pan54_28330, A0A5C5XGZ2), accA (Pan54_19670, A0A5C5XH82)
  N(6)-carboxybiotinyl-L-lysyl-[protein] + acetyl-CoA = N(6)-biotinyl-L-lysyl-[protein] + malonyl-CoA [RHEA:54728]
